Atrazine degradation in Hyaloscypha bicolor E

Class: Xenobiotic degradation. Proteins placed by automatic annotation (unreviewed entries).

Sub-pathway: biuret from cyanurate
Step 1 of 1: cyanuric acid amidohydrolase (EC 3.5.2.15). Genes: K444DRAFT_668267 (A0A2J6SRA1)
  cyanurate + H2O = 1-carboxybiuret + H(+) [RHEA:70363]
